Lipid metabolism > sphingolipid biosynthesis > serine C-palmitoyltransferase complex > catalytic subunit LCB2
Durio zibethinus, MapMan bin assignment (PLAZA 5.0)

Identifier: 5.4.1.2
Parent bin: Lipid metabolism > sphingolipid biosynthesis > serine C-palmitoyltransferase complex

Genes assigned to this bin (3):
- Duzib068G1399
- Duzib084G0449
- Duzib264G0999
